Organism: Pseudaquabacterium pictum. Proteins placed by automatic annotation (unreviewed entries).

Sub-pathway: UDP-alpha-D-glucuronate from UDP-alpha-D-glucose
Step 1 of 1: UDP-glucose 6-dehydrogenase (EC 1.1.1.22). Genes: udg2 (AQPW35_34640, A0A480ASI7), algD_2 (AQPW35_41850, A0A480AU87), algD_1 (AQPW35_34730, A0A480AW38)
  UDP-alpha-D-glucose + 2 NAD(+) + H2O = UDP-alpha-D-glucuronate + 2 NADH + 3 H(+) [RHEA:23596]

Pathway: UDP-alpha-D-glucuronate biosynthesis (nucleotide-sugar biosynthesis) in Pseudaquabacterium pictum.
